A KEGG organism pathway
Organism: Anolis sagrei ordinatus (Brown anole) (Eukaryotes > Animals > Reptiles > Squamata)
Genes are placed on KEGG's reference pathway by orthology. The organism may not use every step.

Interactions and regulation (reference wiring, genes placed by orthology)
  HGS binds TSG101.
  PPIA binds TNPO3.
  TNPO3 binds CPSF7/CPSF6.
  CPSF7/CPSF6 binds TNPO3.
  TNPO3 binds PPIA.
  RAN binds XPO1.
  AFF4 binds CDK9/132763596 [CDK9], CCNT1/CCNT2, ELL2/ELL and MLLT3/MLLT1.
  CDK9/132763596 [CDK9] phosphorylates NELFA/NELFB/NELFCD and SUPT4H1/SUPT5H.

Genes
  FURIN (132762460): furin [K01349; EC 3.4.21.75]
  CDK9 (132763593): cyclin-dependent kinase 9 [K02211; EC 2.7.11.22, 2.7.11.23]
  132763596: cyclin-dependent kinase 9-like [K02211; EC 2.7.11.22, 2.7.11.23]
  PPIA (132782275): peptidyl-prolyl cis-trans isomerase A [K03767; EC 5.2.1.8]
  132778618: C-C chemokine receptor type 5-like [K04180]
  132778619: C-C chemokine receptor type 5-like [K04180]
  132779755: C-C chemokine receptor type 5-like [K04180]
  CXCR4 (132775215): C-X-C chemokine receptor type 4 isoform X1 [K04189]
  EP300 (132775978): histone acetyltransferase p300 [K04498; EC 2.3.1.48]
  CREBBP (132782038): CREB-binding protein [K04498; EC 2.3.1.48]
  KAT2A (132778215): histone acetyltransferase KAT2A [K06062; EC 2.3.1.48]
  KAT2B (132778700): histone acetyltransferase KAT2B isoform X1 [K06062; EC 2.3.1.48]
  132767536: T-cell surface glycoprotein CD4-like [K06454]
  RAN (132781397): GTP-binding nuclear protein Ran [K07936]
  PIN1 (132768180): peptidyl-prolyl cis-trans isomerase NIMA-interacting 1 [K09578; EC 5.2.1.8]
  MAP1A (132762467): microtubule-associated protein 1 [K10429]
  MAP1B (132767091): microtubule-associated protein 1 [K10429]
  MAP1S (132780870): microtubule-associated protein 1 [K10429]
  SMARCB1 (132777466): SWI\/SNF-related matrix-associated actin-dependent regulator of chromatin subfamily B member 1 [K11648]
  RGPD4 (132771543): ranBP2-like and GRIP domain-containing protein 4 isoform X1 [K12172; EC 2.3.2.-]
  HGS (132768471): hepatocyte growth factor-regulated tyrosine kinase substrate isoform X1 [K12182]
  TSG101 (132770795): tumor susceptibility gene 101 protein [K12183]
  CHMP4B (132773240): charged multivesicular body protein 4b [K12194]
  CHMP6 (132768434): charged multivesicular body protein 6 isoform X1 [K12195]
  VPS4B (132774531): vacuolar protein sorting-associated protein 4B [K12196]
  VPS4A (132782970): vacuolar protein sorting-associated protein 4A [K12196]
  PDCD6IP (132778581): programmed cell death 6-interacting protein isoform X1 [K12200]
  XPO1 (132761605): exportin-1 [K14290]
  NUP153 (132774605): nuclear pore complex protein Nup153 isoform X1 [K14296]
  CPSF7 (132772105): cleavage and polyadenylation specificity factor subunit 7 isoform X1 [K14398]
  CPSF6 (132776171): cleavage and polyadenylation specificity factor subunit 6 isoform X1 [K14398]
  MX1 (132771832): interferon-induced GTP-binding protein Mx [K14754]
  132771833: interferon-induced GTP-binding protein Mx [K14754]
  SUPT4H1 (132769885): transcription elongation factor SPT4 [K15171]
  SUPT5H (132781310): transcription elongation factor SPT5 isoform X1 [K15172]
  NELFA (132771377): negative elongation factor A [K15179]
  NELFB (132763665): negative elongation factor B [K15180]
  NELFCD (132773093): negative elongation factor C/D [K15181]
  ELL2 (132767162): RNA polymerase II elongation factor ELL [K15183]
  ELL (132780998): RNA polymerase II elongation factor ELL [K15183]
  AFF4 (132768861): AF4/FMR2 family member 4 [K15185]
  MLLT3 (132767438): protein AF-9 isoform X1 [K15187]
  MLLT1 (132780886): protein ENL [K15187]
  CCNT1 (132768346): cyclin T [K15188]
  CCNT2 (132775120): cyclin T [K15188]
  TNPO3 (132775630): transportin-3 [K15436]
  132767853: protein bicaudal D homolog 2-like [K18739]
  BICD2 (132769263): protein bicaudal D homolog 2 isoform X1 [K18739]
  BICD1 (132775802): protein bicaudal D homolog 1 isoform X1 [K18739]
  132771471: DNA dC->dU-editing enzyme APOBEC-3G-like isoform X1 [K18750; EC 3.5.4.-]
  SAMHD1 (132773256): deoxynucleoside triphosphate triphosphohydrolase SAMHD1 [K22544; EC 3.1.5.-]
  PSIP1 (132767423): PC4 and SFRS1-interacting protein [K25057]
  SERINC5 (132767039): serine incorporator 5 [K25655]
  SERINC3 (132773177): serine incorporator 3 [K25661]
  FEZ1 (132782416): fasciculation and elongation protein zeta-1 [K25663]
  MDFIC (132776252): MyoD family inhibitor domain-containing protein [K27688]

The pathway described above: Viral life cycle - HIV-1 - Anolis sagrei ordinatus (Brown anole)
KEGG pathway asao03250
Class: Genetic Information Processing > Information processing in viruses
